Organism: Prunus persica

Inferred computationally, by protein orthology, from the curated rice pathway; names of forms and residue numbers follow that pathway's proteins.

Steps, following the curated links (steps without a link are placed after those that make their inputs):

Step 1. L-Glu converts to NAcGlu
L-Glu + Ac-CoA → NAcGlu + CoA-SH
Compartment: plastid stroma
Catalyst: Homologues of Aminoacid-N-acetyltransferase, L-glutamate N-acetyltransferase activity, acting on acetyl-CoA as donor (EC 2.3.1.1)
Where:
  L-Glu = L-glutamate(1-)
  Ac-CoA = acetyl-CoA(4-)
  NAcGlu = N-acetyl-L-glutamic acid
  CoA-SH = coenzyme A(4-)
  Homologues of Aminoacid-N-acetyltransferase = any of PRUPE_1G259000, LOC18775099
Leads to: step 2

Step 2. Conversion of NAcGlu to N-acetylglutamyl phosphate
NAcGlu + ATP → N-acetylglutamyl-phosphate + ADP
Compartment: plastid stroma
Catalyst: LOC18788805, acetylglutamate kinase activity (EC 2.7.2.8)
Where:
  N-acetylglutamyl-phosphate = N-acetyl-L-gamma-glutamyl phosphate
Leads to: step 3

Step 3. Conversion of N-acetylglutamyl phosphate to N-acetyl-L-glutamate-5-semialdehyde
N-acetylglutamyl-phosphate + NADPH → N-acetyl-L-glutamate 5-semialdehyde + NADP+ + Pi
Compartment: plastid stroma
Catalyst: LOC18767288, N-acetyl-gamma-glutamyl-phosphate reductase (NADP+) activity (EC 1.2.1.38)
Where:
  N-acetyl-L-glutamate 5-semialdehyde = 2-acetamido-5-oxopentanoic acid
Leads to: step 4

Step 4. Conversion of L-Glu to N-acetyl-L-ornithine
L-Glu + N-acetyl-L-glutamate 5-semialdehyde → N-acetyl-L-ornithine + 2OG
Compartment: plastid stroma
Catalyst: Homologues of acetylornithine transaminase, aspartate-semialdehyde dehydrogenase (NADP+) activity (EC 1.2.1.11)
Where:
  N-acetyl-L-ornithine = N(2)-acetyl-L-ornithine
  2OG = 2-oxoglutarate(2-)
  Homologues of acetylornithine transaminase = any of LOC18779644, LOC18784355
Leads to: step 5
Leads on, in another pathway, to: Synthesis of L-Ornithine catalyzed by deacetylase

Step 5. Synthesis of L-Ornithine catalyzed by acetyltransferase
N-acetyl-L-ornithine + L-Glu → L-Orn + NAcGlu
Compartment: plastid stroma
Catalyst: LOC18774242, L-glutamate N-acetyltransferase activity, acting on acetyl-L-ornithine as donor (EC 2.3.1.35)
Where:
  L-Orn = L-ornithinium(1+)
Leads to: step 6
Leads on, in another pathway, to: ornithine carbamoyltransferase; Conversion of L-Ornithine to L-citrulline; ornithine carbamoyltransferase (L-ornithine to L-citrulline)

Step 6. Ornithine carbamoyltransferase
L-Orn + CAP → L-Cit + Pi
Compartment: plastid stroma
Where:
  CAP = carbamoyl phosphate
  L-Cit = L-citrulline zwitterion

Step 7. Conversion of L-citrulline to L-argininosuccinate
L-Asp + L-Cit + ATP → N-(L-Arginino)succinate + PPi + adenosine 5'-monophosphate
Compartment: plastid stroma
Catalyst: Homologues of argininosuccinate synthase, argininosuccinate synthase activity (EC 6.3.4.5)
Where:
  L-Asp = L-aspartate(1-)
  N-(L-Arginino)succinate = (N(omega)-L-arginino)succinate(1-)
  Homologues of argininosuccinate synthase = any of LOC18776898, LOC18771283
Follows, from another pathway: Conversion of L-Ornithine to L-citrulline

Participating genes (9): LOC18767288, LOC18771283, LOC18774242, LOC18775099, LOC18776898, LOC18779644, LOC18784355, LOC18788805, PRUPE_1G259000

Name of the pathway: Arginine biosynthesis II (acetyl cycle)
Plant Reactome R-PPE-1119622; GO: obsolete L-arginine biosynthetic process via ornithine (GO:0042450)

Parent pathway: Amino acid biosynthesis